# Vancomycin resistance - Stenotrophomonas oahuensis
KEGG pathway sou01502
Organism: Stenotrophomonas oahuensis (Prokaryotes > Bacteria > other Gammaproteobacteria > Stenotrophomonas)
Genes are placed on KEGG's reference pathway by orthology. The organism may not use every step.
Class: Human Diseases > Drug resistance: antimicrobial

Vancomycin (VCM) is a glycopeptide antibiotic agent that inhibits the synthesis of peptidolgycan in the production of bacterial cell walls. It is active in most Gram-positive bacteria and acts by binding to the D-Ala-D-Ala C-terminus of pentapeptide, thus blocking the addition of subunits to the peptidoglycan backbone. The resistance to VCM was first described among enterococci in the late 1980s in Europe. Subsequently, vancomycin-resistant enteococci (VRE) have been observed in many countries. The genes encoding resistance are carried on plasmids that can tranfer themselves from cell to cell and on tranponsons that can jump from plamids to the chromosome. Up to now, at least six resistance operon types are characterized, namely VanA, VanB, VanC, VanD, VanE and VanG. The VanA and VanB operons are detected on plasmids or in the chromosome, whereas the rest are found in the chromosome. In addition, Streptomyces, which is non-pathogenic, non-glycopeptide-producing actinomycete, also shows high-level resistance to VCM. In Streptomyces, novel genes (vanK and vanJ) are characterized with no counterparts found in the resistance clusters of pathogenic bacteria. The expression of vancomycin resistance pathway is induced by the VanS-VanR two component system, and D-Ala-D-Lac or D-Ala-D-Ser dipsipeptides are formed in place of D-Ala-D-Ala dipeptide. Thus, VCM cannot bind to pentadepsipeptide[D-Lac] or pentadepsipeptide[D-Ser]. The D-Ala-D-Lac variation shows high levels of resistance to VCM, especially in VanA type, wheras the D-Ala-D-Ser variation shows low levels of resistance. The modified pepidoglycan can interact with cross-linking enzymes (PBPs), thus cell wall is successfully formed.

## Genes
  PDM29_09410: M15 family metallopeptidase [K08641; EC 3.4.13.22]
  PDM29_10790: D-alanine--D-alanine ligase [K01921; EC 6.3.2.4]
  PDM29_13645: D-alanine--D-alanine ligase [K01921; EC 6.3.2.4]
  alr (PDM29_10030): (GenBank) alanine racemase [K01775; EC 5.1.1.1]
  murF (PDM29_10765): (GenBank) UDP-N-acetylmuramoyl-tripeptide--D-alanyl-D-alanine ligase [K01929; EC 6.3.2.10]
  mraY (PDM29_10770): (GenBank) phospho-N-acetylmuramoyl-pentapeptide-transferase [K01000; EC 2.7.8.13]
  murG (PDM29_10780): (GenBank) undecaprenyldiphospho-muramoylpentapeptide beta-N-acetylglucosaminyltransferase [K02563; EC 2.4.1.227]
  PDM29_13125: D-alanyl-D-alanine carboxypeptidase family protein [K07260; EC 3.4.17.14]
